Subunit: RAB40C
Organism: Homo sapiens

Predicted complexes listed under this subunit:
- RAB40B, RAB40C [hu.MAP, hu.MAP2]